CTP biosynthesis via de novo pathway in Spiroplasma helicoides

Class: Pyrimidine metabolism. Proteins placed by automatic annotation (unreviewed entries).

Sub-pathway: UDP from UMP (UMPK route)
Step 1 of 1: UMP kinase (EC 2.7.4.22). Genes: pyrH (SHELI_v1c02350, A0A1B3SJU0)
  UMP + ATP = UDP + ADP [RHEA:24400]

Sub-pathway: CTP from UDP
Step 2 of 2: CTP synthase (glutamine hydrolyzing) (EC 6.3.4.2). Genes: pyrG (SHELI_v1c11160, A0A1B3SMA1)
  UTP + L-glutamine + ATP + H2O = CTP + L-glutamate + ADP + phosphate + 2 H(+) [RHEA:26426]
  L-glutamine + H2O = L-glutamate + NH4(+) [RHEA:15889]
  UTP + NH4(+) + ATP = CTP + ADP + phosphate + 2 H(+) [RHEA:16597]
